Organism: Ceratophyllum demersum
Source: MapMan bin assignment (PLAZA 5.0)

Genes assigned to this bin (10):
CDE02G2754, CDE02G2100, CDE03G0276, CDE05G1074, CDE03G0303, CDE09G0921, CDE09G0050, CDE02G0704, CDE01G0753, CDE05G2885

MapMan bin: Solute transport > carrier-mediated transport > MFS superfamily > phosphate transporter (PHT4)
Identifier: 24.2.2.7
Parent bin: Solute transport > carrier-mediated transport > MFS superfamily
